# Sphingolipid metabolism - Pseudothermotoga lettingae
KEGG pathway tle00600
Organism: Pseudothermotoga lettingae (Prokaryotes > Bacteria > Thermotogota > Pseudothermotoga)
Derived from the reference map by orthology, which does not show that the pathway is active here.
Class: Metabolism > Lipid metabolism

## Reactions
Digalactosylceramide => Galactosylceramide. Digalactosylceramide + H2O <=> Galactosylceramide + D-Galactose (R04019, EC 3.2.1.22). Catalysed by alpha-galactosidase: Tlet_1443.
Lactosylceramide => Glucosylceramide. Lactosylceramide + H2O <=> Glucosylceramide + D-Galactose (R03355, EC 3.2.1.23). Catalysed by beta-galactosidase: Tlet_0915, Tlet_1296, Tlet_1335, Tlet_1444.
Gangliotriaosylceramide-II3 sulfate => Lactosylceramide sulfate. Gangliotriaosylceramide-II3 sulfate + H2O <=> Lactosylceramide sulfate + N-Acetyl-D-galactosamine (R12963, EC 3.2.1.52). Catalysed by hexosaminidase: Tlet_1543, Tlet_1848.
Globoside => alpha-D-Galactosyl-(1->4)-beta-D-galactosyl-(1->4)-beta-D-glucosyl-(1<->1)-ceramide. alpha-D-Galactosyl-(1->4)-beta-D-galactosyl-(1->4)-beta-D-glucosyl-(1<->1)-ceramide + N-Acetyl-D-galactosamine <=> Globoside + H2O (R04184, EC 3.2.1.52). Catalysed by hexosaminidase: Tlet_1543, Tlet_1848.
alpha-D-Galactosyl-(1->4)-beta-D-galactosyl-(1->4)-beta-D-glucosyl-(1<->1)-ceramide => Lactosylceramide. alpha-D-Galactosyl-(1->4)-beta-D-galactosyl-(1->4)-beta-D-glucosyl-(1<->1)-ceramide + H2O <=> D-Galactose + Lactosylceramide (R03618, EC 3.2.1.22). Catalysed by alpha-galactosidase: Tlet_1443.
N-Acetyl-D-galactosaminyl-(N-acetylneuraminyl)-D-galactosyl-D-glucosylceramide => GM3. N-Acetyl-D-galactosaminyl-(N-acetylneuraminyl)-D-galactosyl-D-glucosylceramide + H2O <=> GM3 + N-Acetyl-D-galactosamine (R04586, EC 3.2.1.52). Catalysed by hexosaminidase: Tlet_1543, Tlet_1848.
GA2 => Lactosylceramide. GA2 + H2O <=> Lactosylceramide + N-Acetyl-D-galactosamine (R03492, EC 3.2.1.52). Catalysed by hexosaminidase: Tlet_1543, Tlet_1848.
